Protein modification > lipidation > glycophosphatidylinositol (GPI) anchor addition > GPI pre-assembly > mannosyltransferase-I complex > stabilizing component PIG-X
Solanum lycopersicum, MapMan bin assignment (MapMan store resource 539)

Identifier: 18.3.4.1.3.2
Parent bin: Protein modification > lipidation > glycophosphatidylinositol (GPI) anchor addition > GPI pre-assembly > mannosyltransferase-I complex

Genes assigned to this bin (2):
- Solyc08g076550
- LOC101264849 (uncharacterized LOC101264849)
